Hexose metabolism in Agrobacterium albertimagni AOL15

Class: Carbohydrate metabolism. Proteins placed by automatic annotation (unreviewed entries).

Member: aldose 1-epimerase (EC 5.1.3.3). Genes: QWE_01555 (K2QBF0)
  alpha-D-glucose = beta-D-glucose [RHEA:10264]
